# Lipid metabolism > lipid degradation > phospholipase activities > phospholipase A2 activities > phospholipase A2 (pPLA2-III)

Organism: Capsicum annuum
Source: MapMan bin assignment (PLAZA 5.0)

Genes assigned to this bin (4):
CAN.G128.63, CAN.G232.1, CAN.G694.79, CAN.G960.50

Identifier: 5.7.2.2.4
Parent bin: Lipid metabolism > lipid degradation > phospholipase activities > phospholipase A2 activities
